A KEGG organism pathway
Organism: Stieleria neptunia (Prokaryotes > Bacteria > Planctomycetota > Stieleria)
Projected from a reference pathway through KEGG orthologs, so not all of it need apply to this organism.

Reactions:
* 2-Oxo-3-hydroxy-4-phosphobutanoate <=> O-Phospho-4-hydroxy-L-threonine. O-Phospho-4-hydroxy-L-threonine + 2-Oxoglutarate <=> 2-Oxo-3-hydroxy-4-phosphobutanoate + L-Glutamate (R05085, EC 2.6.1.52). Catalysed by phosphoserine aminotransferase: serC (Enr13x_67030).
* 3-Amino-2-oxopropyl phosphate => Pyridoxine phosphate. 3-Amino-2-oxopropyl phosphate + 1-Deoxy-D-xylulose 5-phosphate <=> Pyridoxine phosphate + Orthophosphate + 2 H2O (R05838, EC 2.6.99.2). Catalysed by pyridoxine 5-phosphate synthase: pdxJ (Enr13x_29090).
* Pyridoxine phosphate => Pyridoxal phosphate. Pyridoxine phosphate + Oxygen <=> Hydrogen peroxide + Pyridoxal phosphate (R00278, EC 1.4.3.5). Catalysed by pyridoxamine 5'-phosphate oxidase: Enr13x_03330, pdxH_1 (Enr13x_57780), pdxH_2 (Enr13x_76600).
* O-Phospho-4-hydroxy-L-threonine => 4-Hydroxy-L-threonine. O-Phospho-4-hydroxy-L-threonine + H2O <=> 4-Hydroxy-L-threonine + Orthophosphate (R05086, EC 4.2.3.1). Catalysed by threonine synthase: thrC (Enr13x_72530).
* Pyridoxine <=> Pyridoxal. Pyridoxine + Oxygen <=> Pyridoxal + Hydrogen peroxide (R01711, EC 1.4.3.5). Catalysed by pyridoxamine 5'-phosphate oxidase: Enr13x_03330, pdxH_1, pdxH_2.
* Pyridoxamine phosphate => Pyridoxal phosphate. Pyridoxamine phosphate + H2O + Oxygen <=> Pyridoxal phosphate + Ammonia + Hydrogen peroxide (R00277, EC 1.4.3.5). Catalysed by pyridoxamine 5'-phosphate oxidase: Enr13x_03330, pdxH_1, pdxH_2.
* Pyridoxamine <=> Pyridoxal. Pyridoxamine + H2O + Oxygen <=> Pyridoxal + Ammonia + Hydrogen peroxide (R01710, EC 1.4.3.5). Catalysed by pyridoxamine 5'-phosphate oxidase: Enr13x_03330, pdxH_1, pdxH_2.

Name of this pathway: Vitamin B6 metabolism - Stieleria neptunia
KEGG pathway snep00750
Class: Metabolism > Metabolism of cofactors and vitamins
